1,4-dihydroxy-2-naphthoate biosynthesis in Tautonia plasticadhaerens

Class: Quinol/quinone metabolism. Proteins placed by automatic annotation (unreviewed entries).

Other members. Genes: menC (ElP_66570, A0A518HCW3)
